Pathway: Purine metabolism - Paenibacillus tundrae
KEGG pathway ptun00230
Organism: Paenibacillus tundrae (Prokaryotes > Bacteria > Bacilli > Paenibacillus)
Derived from the reference map by orthology, which does not show that the pathway is active here.
Only part of this genome's gene assignments is listed here.
Class: Metabolism > Nucleotide metabolism

De novo purine biosynthesis, PRPP + glutamine => IMP (module M00048, complete in this genome):
(1) 5-Phospho-alpha-D-ribose 1-diphosphate + L-Glutamine => 5-Phosphoribosylamine. 5-Phosphoribosylamine + Diphosphate + L-Glutamate <=> L-Glutamine + 5-Phospho-alpha-D-ribose 1-diphosphate + H2O (R01072, EC 2.4.2.14). Catalysed by amidophosphoribosyltransferase: purF (V6W81_03730).
(2) 5-Phosphoribosylamine => 5'-Phosphoribosylglycinamide. Reaction R04144.
(3) 5'-Phosphoribosylglycinamide => 5'-Phosphoribosyl-N-formylglycinamide. 10-Formyltetrahydrofolate + 5'-Phosphoribosylglycinamide <=> Tetrahydrofolate + 5'-Phosphoribosyl-N-formylglycinamide (R04325, EC 2.1.2.2). Catalysed by phosphoribosylglycinamide formyltransferase 1: purN (V6W81_03745).
(4) 5'-Phosphoribosyl-N-formylglycinamide => 2-(Formamido)-N1-(5'-phosphoribosyl)acetamidine. ATP + 5'-Phosphoribosyl-N-formylglycinamide + L-Glutamine + H2O <=> ADP + Orthophosphate + 2-(Formamido)-N1-(5'-phosphoribosyl)acetamidine + L-Glutamate (R04463, EC 6.3.5.3). Catalysed by phosphoribosylformylglycinamidine synthase subunit PurS: purS (V6W81_03715); phosphoribosylformylglycinamidine synthase subunit PurQ / glutaminase: purQ (V6W81_03720); phosphoribosylformylglycinamidine synthase subunit PurL: purL (V6W81_03725).
(5) 2-(Formamido)-N1-(5'-phosphoribosyl)acetamidine => Aminoimidazole ribotide. ATP + 2-(Formamido)-N1-(5'-phosphoribosyl)acetamidine <=> ADP + Orthophosphate + Aminoimidazole ribotide (R04208, EC 6.3.3.1). Catalysed by phosphoribosylformylglycinamidine cyclo-ligase: purM (V6W81_03740).
(6) Aminoimidazole ribotide => 5-Carboxyamino-1-(5-phospho-D-ribosyl)imidazole. ATP + Aminoimidazole ribotide + HCO3- <=> ADP + Orthophosphate + 5-Carboxyamino-1-(5-phospho-D-ribosyl)imidazole (R07404, EC 6.3.4.18). Catalysed by 5-(carboxyamino)imidazole ribonucleotide synthase: purK (V6W81_03700).
(7) 5-Carboxyamino-1-(5-phospho-D-ribosyl)imidazole <=> 1-(5-Phospho-D-ribosyl)-5-amino-4-imidazolecarboxylate. Reaction R07405.
(8) 1-(5-Phospho-D-ribosyl)-5-amino-4-imidazolecarboxylate <=> 1-(5'-Phosphoribosyl)-5-amino-4-(N-succinocarboxamide)-imidazole. ATP + 1-(5-Phospho-D-ribosyl)-5-amino-4-imidazolecarboxylate + L-Aspartate <=> ADP + Orthophosphate + 1-(5'-Phosphoribosyl)-5-amino-4-(N-succinocarboxamide)-imidazole (R04591, EC 6.3.2.6). Catalysed by phosphoribosylaminoimidazole-succinocarboxamide synthase: V6W81_03710.
(9) 1-(5'-Phosphoribosyl)-5-amino-4-(N-succinocarboxamide)-imidazole <=> 1-(5'-Phosphoribosyl)-5-amino-4-imidazolecarboxamide. 1-(5'-Phosphoribosyl)-5-amino-4-(N-succinocarboxamide)-imidazole <=> Fumarate + 1-(5'-Phosphoribosyl)-5-amino-4-imidazolecarboxamide (R04559, EC 4.3.2.2). Catalysed by adenylosuccinate lyase: purB (V6W81_03705).
(10) 1-(5'-Phosphoribosyl)-5-amino-4-imidazolecarboxamide => 1-(5'-Phosphoribosyl)-5-formamido-4-imidazolecarboxamide. 10-Formyltetrahydrofolate + 1-(5'-Phosphoribosyl)-5-amino-4-imidazolecarboxamide <=> Tetrahydrofolate + 1-(5'-Phosphoribosyl)-5-formamido-4-imidazolecarboxamide (R04560, EC 2.1.2.3). Catalysed by phosphoribosylaminoimidazolecarboxamide formyltransferase / IMP cyclohydrolase: purH (V6W81_03750).
(11) 1-(5'-Phosphoribosyl)-5-formamido-4-imidazolecarboxamide <=> IMP. IMP + H2O <=> 1-(5'-Phosphoribosyl)-5-formamido-4-imidazolecarboxamide (R01127, EC 3.5.4.10). Catalysed by phosphoribosylaminoimidazolecarboxamide formyltransferase / IMP cyclohydrolase: purH.

Adenine ribonucleotide biosynthesis, IMP => ADP,ATP (module M00049, complete in this genome):
(1) IMP => N6-(1,2-Dicarboxyethyl)-AMP. Reaction R01135.
(2) N6-(1,2-Dicarboxyethyl)-AMP => AMP. N6-(1,2-Dicarboxyethyl)-AMP <=> Fumarate + AMP (R01083, EC 4.3.2.2). Catalysed by adenylosuccinate lyase: purB.
(3) AMP <=> ADP. Reaction R00127 or R00333.
(4) ADP <=> ATP. ATP + NDP <=> ADP + Nucleoside triphosphate (R00331, EC 2.7.4.6). Catalysed by nucleoside-diphosphate kinase: ndk (V6W81_18545).

Guanine ribonucleotide biosynthesis, IMP => GDP,GTP (module M00050, partly present):
(1) IMP => Xanthosine 5'-phosphate. Reaction R01130.
(2) Xanthosine 5'-phosphate => GMP. ATP + Xanthosine 5'-phosphate + Ammonia <=> AMP + Diphosphate + GMP (R01230, EC 6.3.5.2). Catalysed by GMP synthase (glutamine-hydrolysing): guaA (V6W81_03555). Alternatively: ATP + Xanthosine 5'-phosphate + L-Glutamine + H2O <=> AMP + Diphosphate + GMP + L-Glutamate (R01231, EC 6.3.5.2). Catalysed by GMP synthase (glutamine-hydrolysing): guaA.
(3) GMP <=> GDP. ATP + GMP <=> ADP + GDP (R00332, EC 2.7.4.8). Catalysed by guanylate kinase: gmk (V6W81_19625).
(4) GDP <=> GTP. ATP + GDP <=> ADP + GTP (R00330, EC 2.7.4.6). Catalysed by nucleoside-diphosphate kinase: ndk.

Further reactions:
  Inosine <=> Hypoxanthine. Inosine + Orthophosphate <=> Hypoxanthine + alpha-D-Ribose 1-phosphate (R01863, EC 2.4.2.1). Catalysed by purine-nucleoside phosphorylase: deoD (V6W81_14540).
  Hypoxanthine => Xanthine. Hypoxanthine + NAD+ + H2O <=> Xanthine + NADH + H+ (R01768, EC 1.17.1.4). Catalysed by xanthine dehydrogenase molybdenum-binding subunit: pucD (V6W81_14470); xanthine dehydrogenase iron-sulfur-binding subunit: V6W81_14475.
  Xanthine => Urate. Xanthine + NAD+ + H2O <=> Urate + NADH + H+ (R02103, EC 1.17.1.4). Catalysed by xanthine dehydrogenase molybdenum-binding subunit: pucD; xanthine dehydrogenase iron-sulfur-binding subunit: V6W81_14475.
  Urate => 5-Hydroxyisourate. Urate + Oxygen + H2O <=> 5-Hydroxyisourate + Hydrogen peroxide (R02106, EC 1.7.3.3). Catalysed by urate oxidase / 2-oxo-4-hydroxy-4-carboxy-5-ureidoimidazoline decarboxylase: uraD (V6W81_14430).
  5-Hydroxyisourate => 5-Hydroxy-2-oxo-4-ureido-2,5-dihydro-1H-imidazole-5-carboxylate. 5-Hydroxyisourate + H2O <=> 5-Hydroxy-2-oxo-4-ureido-2,5-dihydro-1H-imidazole-5-carboxylate (R06601, EC 3.5.2.17). Catalysed by 5-hydroxyisourate hydrolase: uraH (V6W81_14435).
  5-Hydroxy-2-oxo-4-ureido-2,5-dihydro-1H-imidazole-5-carboxylate => (S)-Allantoin. 5-Hydroxy-2-oxo-4-ureido-2,5-dihydro-1H-imidazole-5-carboxylate <=> (S)-Allantoin + CO2 (R06604, EC 4.1.1.97). Catalysed by urate oxidase / 2-oxo-4-hydroxy-4-carboxy-5-ureidoimidazoline decarboxylase: uraD.
  Guanosine <=> Guanine. Guanosine + Orthophosphate <=> Guanine + alpha-D-Ribose 1-phosphate (R02147, EC 2.4.2.1). Catalysed by purine-nucleoside phosphorylase: deoD.
  Hypoxanthine => IMP. IMP + Diphosphate <=> Hypoxanthine + 5-Phospho-alpha-D-ribose 1-diphosphate (R01132, EC 2.4.2.8). Catalysed by hypoxanthine phosphoribosyltransferase: hpt (V6W81_00295).
  Adenine <=> Deoxyadenosine. Deoxyadenosine + Orthophosphate <=> Adenine + 2-Deoxy-D-ribose 1-phosphate (R02557, EC 2.4.2.1). Catalysed by purine-nucleoside phosphorylase: deoD.
  dADP <=> dATP. ATP + dADP <=> ADP + dATP (R01137, EC 2.7.4.6). Catalysed by nucleoside-diphosphate kinase: ndk.
  Deoxyinosine <=> Hypoxanthine. Deoxyinosine + Orthophosphate <=> Hypoxanthine + 2-Deoxy-D-ribose 1-phosphate (R02748, EC 2.4.2.1). Catalysed by purine-nucleoside phosphorylase: deoD.
  Adenosine <=> Adenine. Adenosine + Orthophosphate <=> Adenine + alpha-D-Ribose 1-phosphate (R01561, EC 2.4.2.1). Catalysed by purine-nucleoside phosphorylase: deoD.
  Xanthine => Xanthosine 5'-phosphate. Xanthosine 5'-phosphate + Diphosphate <=> Xanthine + 5-Phospho-alpha-D-ribose 1-diphosphate (R02142, EC 2.4.2.8). Catalysed by hypoxanthine phosphoribosyltransferase: hpt.
  Xanthosine <=> Xanthine. Xanthosine + Orthophosphate <=> Xanthine + alpha-D-Ribose 1-phosphate (R02297, EC 2.4.2.1). Catalysed by purine-nucleoside phosphorylase: deoD.
  Urea => HCO3- + Ammonia. Urea + 2 H2O <=> HCO3- + 2 Ammonia (R13420, EC 3.5.1.5). Catalysed by urease subunit alpha: ureC (V6W81_06605).
  P1,P4-Bis(5'-adenosyl)tetraphosphate => ATP. P1,P4-Bis(5'-adenosyl)tetraphosphate + H2O <=> ATP + AMP (R00184, EC 3.6.1.61). Catalysed by diadenosine hexaphosphate hydrolase (ATP-forming): V6W81_20630.
  ATP => dATP. ATP + Formate <=> dATP + CO2 + H2O (R11634, EC 1.1.98.6). Catalysed by ribonucleoside-triphosphate reductase (formate): V6W81_27110.
  Guanine => GMP. GMP + Diphosphate <=> Guanine + 5-Phospho-alpha-D-ribose 1-diphosphate (R01229, EC 2.4.2.8). Catalysed by hypoxanthine phosphoribosyltransferase: hpt.
  dGDP <=> dGTP. ATP + dGDP <=> ADP + dGTP (R01857, EC 2.7.4.6). Catalysed by nucleoside-diphosphate kinase: ndk.
  dGMP <=> dGDP. ATP + dGMP <=> ADP + dGDP (R02090, EC 2.7.4.8). Catalysed by guanylate kinase: gmk.
  N6-Succino-2-amino-2'-deoxyadenylate => dZMP. N6-Succino-2-amino-2'-deoxyadenylate <=> dZMP + Fumarate (R12851, EC 4.3.2.2). Catalysed by adenylosuccinate lyase: purB.
  dZMP => dZDP. dZMP + ATP <=> dZDP + ADP (R12852, EC 2.7.4.8). Catalysed by guanylate kinase: gmk.
  dZDP => dZTP. dZDP + ATP <=> dZTP + ADP (R12853, EC 2.7.4.6). Catalysed by nucleoside-diphosphate kinase: ndk.
  Deoxyguanosine <=> Guanine. Deoxyguanosine + Orthophosphate <=> Guanine + 2-Deoxy-D-ribose 1-phosphate (R01969, EC 2.4.2.1). Catalysed by purine-nucleoside phosphorylase: deoD.
  GTP => dGTP. GTP + Formate <=> dGTP + CO2 + H2O (R11633, EC 1.1.98.6). Catalysed by ribonucleoside-triphosphate reductase (formate): V6W81_27110.
  IDP <=> ITP. ATP + IDP <=> ADP + ITP (R00722, EC 2.7.4.6). Catalysed by nucleoside-diphosphate kinase: ndk.
  alpha-D-Ribose 1-phosphate <=> D-Ribose 5-phosphate (R01057, EC 5.4.2.7). Catalysed by phosphopentomutase: deoB (V6W81_14535).
  dIDP <=> dITP. ATP + dIDP <=> ADP + dITP (R03530, EC 2.7.4.6). Catalysed by nucleoside-diphosphate kinase: ndk.
  Sulfate => Adenylyl sulfate. ATP + Sulfate <=> Diphosphate + Adenylyl sulfate (R00529, EC 2.7.7.4). Catalysed by sulfate adenylyltransferase: sat (V6W81_25470).
  Adenylyl sulfate => 3'-Phosphoadenylyl sulfate. ATP + Adenylyl sulfate <=> ADP + 3'-Phosphoadenylyl sulfate (R00509, EC 2.7.1.25). Catalysed by adenylylsulfate kinase: cysC (V6W81_08930).

Modules complete in this genome:
  De novo purine biosynthesis, PRPP + glutamine => IMP (M00048)
  Adenine ribonucleotide biosynthesis, IMP => ADP,ATP (M00049)
